(R)-pantothenate biosynthesis in Candidatus Ishikawaella capsulata Mpkobe

Class: Cofactor biosynthesis. Proteins placed by automatic annotation (unreviewed entries).

Sub-pathway: (R)-pantoate from 3-methyl-2-oxobutanoate
Step 1 of 2: 3-methyl-2-oxobutanoate hydroxymethyltransferase (EC 2.1.2.11). Genes: panB (ICMP_212, C5WCL6)
  (6R)-5,10-methylene-5,6,7,8-tetrahydrofolate + 3-methyl-2-oxobutanoate + H2O = 2-dehydropantoate + (6S)-5,6,7,8-tetrahydrofolate [RHEA:11824]

Sub-pathway: (R)-pantothenate from (R)-pantoate and beta-alanine
Step 1 of 1: pantoate--beta-alanine ligase (AMP-forming) (EC 6.3.2.1). Genes: panC (ICMP_213, C5WCL7)
  (R)-pantoate + beta-alanine + ATP = (R)-pantothenate + AMP + diphosphate + H(+) [RHEA:10912]
